Pentose and glucuronate interconversion in Propionibacterium ruminifibrarum

Class: Carbohydrate metabolism. Proteins placed by automatic annotation (unreviewed entries).

Member: glucuronate isomerase (EC 5.3.1.12). Genes: PROPJV5_0552 (A0A375I0I0)
  D-glucuronate = D-fructuronate [RHEA:13049]
